A KEGG organism pathway
Organism: Gordonia phthalatica (Prokaryotes > Bacteria > Actinomycetota > Gordonia)
Derived from the reference map by orthology, which does not show that the pathway is active here.
Only part of this genome's gene assignments is listed here.

## Reaction sequence 1 (genes listed for only part of it)
Step 1: Nitrate => Nitrite. Nitrite + Acceptor + H2O <=> Nitrate + Reduced acceptor (R00798, EC 1.7.99.-). Catalysed by nitrate reductase / nitrite oxidoreductase, beta subunit: narY (ACH46_15555). Alternatively: Nitrate + Hydroquinone <=> Nitrite + Quinone + H2O (R09497, EC 1.7.5.1). Catalysed by nitrate reductase / nitrite oxidoreductase, beta subunit: narY.
Step 2: Nitrite => Ammonia. Reaction R00787 or R05712.

## Further reactions
- Ammonia => L-Glutamine. ATP + L-Glutamate + Ammonia <=> ADP + Orthophosphate + L-Glutamine (R00253, EC 6.3.1.2). Catalysed by glutamine synthetase: ACH46_12835, ACH46_12865.
- L-Glutamate <=> Ammonia. L-Glutamate + NAD+ + H2O <=> 2-Oxoglutarate + Ammonia + NADH + H+ (R00243, EC 1.4.1.2, 1.4.1.3). Catalysed by glutamate dehydrogenase (NAD(P)+): ACH46_18345; glutamate dehydrogenase: ACH46_08085.
- L-Glutamate <=> Ammonia. L-Glutamate + NADP+ + H2O <=> 2-Oxoglutarate + Ammonia + NADPH + H+ (R00248, EC 1.4.1.13, 1.4.1.3). Catalysed by glutamate dehydrogenase (NAD(P)+): ACH46_18345; glutamate synthase (NADPH) large chain: ACH46_00875; glutamate synthase (NADPH) small chain: gltD (ACH46_00880).
- L-Glutamine => L-Glutamate. 2 L-Glutamate + NADP+ <=> L-Glutamine + 2-Oxoglutarate + NADPH + H+ (R00114, EC 1.4.1.13). Catalysed by glutamate synthase (NADPH) large chain: ACH46_00875; glutamate synthase (NADPH) small chain: gltD.
- Formamide => Ammonia + Formate. Formamide + H2O <=> Formate + Ammonia (R00524, EC 3.5.1.49). Catalysed by formamidase: ACH46_14335.

This pathway is Nitrogen metabolism - Gordonia phthalatica.
KEGG pathway goq00910
Class: Metabolism > Energy metabolism

## Modules complete in this genome
- Dissimilatory nitrate reduction, nitrate => ammonia (M00530)
